LPS lipid A biosynthesis in Celerinatantimonas diazotrophica

Class: Bacterial outer membrane biogenesis. Proteins placed by automatic annotation (unreviewed entries).

Member: glucosamine-1-phosphate N-acetyltransferase (EC 2.3.1.157); UDP-N-acetylglucosamine diphosphorylase (EC 2.7.7.23). Genes: glmU (EV690_2407, A0A4R1JA82)
  alpha-D-glucosamine 1-phosphate + acetyl-CoA = N-acetyl-alpha-D-glucosamine 1-phosphate + CoA + H(+) [RHEA:13725]
  N-acetyl-alpha-D-glucosamine 1-phosphate + UTP + H(+) = UDP-N-acetyl-alpha-D-glucosamine + diphosphate [RHEA:13509]
Member: UDP-3-O-(3-hydroxymyristoyl)glucosamine N-acyltransferase (EC 2.3.1.191). Genes: lpxD (EV690_3003, A0A4R1J9K6)
  a UDP-3-O-[(3R)-3-hydroxyacyl]-alpha-D-glucosamine + a (3R)-hydroxyacyl-[ACP] = a UDP-2-N,3-O-bis[(3R)-3-hydroxyacyl]-alpha-D-glucosamine + holo-[ACP] + H(+) [RHEA:53836]
Member: lipid-A-disaccharide synthase (EC 2.4.1.182). Genes: lpxB (EV690_3006, A0A4R1J9L0)
  a lipid X + a UDP-2-N,3-O-bis[(3R)-3-hydroxyacyl]-alpha-D-glucosamine = a lipid A disaccharide + UDP + H(+) [RHEA:67828]
